UDP-N-acetyl-alpha-D-glucosamine biosynthesis in Methylophilus medardicus

Class: Nucleotide-sugar biosynthesis. Proteins placed by automatic annotation (unreviewed entries).

Sub-pathway: UDP-N-acetyl-alpha-D-glucosamine from N-acetyl-alpha-D-glucosamine 1-phosphate
Step 1 of 1: UDP-N-acetylglucosamine diphosphorylase (EC 2.7.7.23); glucosamine-1-phosphate N-acetyltransferase (EC 2.3.1.157). Genes: glmU (FIU01_12250, A0A5B8CV46)
  N-acetyl-alpha-D-glucosamine 1-phosphate + UTP + H(+) = UDP-N-acetyl-alpha-D-glucosamine + diphosphate [RHEA:13509]
  alpha-D-glucosamine 1-phosphate + acetyl-CoA = N-acetyl-alpha-D-glucosamine 1-phosphate + CoA + H(+) [RHEA:13725]
